Glutathione metabolism - Neisseria zoodegmatis
KEGG pathway nzo00480
Organism: Neisseria zoodegmatis (Prokaryotes > Bacteria > Betaproteobacteria > Neisseria)
Genes are placed on KEGG's reference pathway by orthology. The organism may not use every step.
Class: Metabolism > Metabolism of other amino acids

## Glutathione biosynthesis, glutamate => glutathione (module M00118, complete in this genome)
1) L-Glutamate => gamma-L-Glutamyl-L-cysteine. ATP + L-Glutamate + L-Cysteine <=> ADP + Orthophosphate + gamma-L-Glutamyl-L-cysteine (R00894, EC 6.3.2.2). Catalysed by glutamate---cysteine ligase: SAMEA4504057_1240.
2) gamma-L-Glutamyl-L-cysteine => Glutathione. ATP + gamma-L-Glutamyl-L-cysteine + Glycine <=> ADP + Orthophosphate + Glutathione (R00497, EC 6.3.2.3). Catalysed by glutathione synthase: gshB (SAMEA4504057_1002).

## Further reactions
  5-Oxoproline => L-Glutamate. ATP + 5-Oxoproline + 2 H2O <=> ADP + Orthophosphate + L-Glutamate (R00251, EC 3.5.2.9). Catalysed by 5-oxoprolinase (ATP-hydrolysing) subunit A: SAMEA4504057_2024; 5-oxoprolinase (ATP-hydrolysing) subunit B: kipI (SAMEA4504057_2022); 5-oxoprolinase (ATP-hydrolysing) subunit C: SAMEA4504057_2023.
  Glutathione => Glutathione disulfide. Hydrogen peroxide + 2 Glutathione <=> Glutathione disulfide + 2 H2O (R00274, EC 1.11.1.9). Catalysed by glutathione peroxidase: gpxA (SAMEA4504057_0996).
  Glutathione => Cys-Gly + L-Glutamate. Glutathione + H2O <=> Cys-Gly + L-Glutamate (R00494, EC 3.4.19.13). Catalysed by gamma-glutamyltranspeptidase / glutathione hydrolase: ggt (SAMEA4504057_0311).
  Cys-Gly => Glycine + L-Cysteine. Cys-Gly + H2O <=> L-Cysteine + Glycine (R00899, EC 3.4.11.1, 3.4.11.2). Catalysed by leucyl aminopeptidase: pepA (SAMEA4504057_1344); aminopeptidase N: pepN (SAMEA4504057_2193).
  Glutathione + L-Amino acid => (5-L-Glutamyl)-L-amino acid + Cys-Gly. Glutathione + L-Amino acid <=> Cys-Gly + (5-L-Glutamyl)-L-amino acid (R01262, EC 2.3.2.2). Catalysed by gamma-glutamyltranspeptidase / glutathione hydrolase: ggt.
  RX + Glutathione => R-S-Glutathione. RX + Glutathione <=> Halide + R-S-Glutathione (R03522, EC 2.5.1.18). Catalysed by glutathione S-transferase: SAMEA4504057_0471, gstB (SAMEA4504057_0667), yfcG (SAMEA4504057_1103).
  R-S-Glutathione => R-S-Cysteinylglycine + L-Glutamate. R-S-Glutathione + H2O <=> R-S-Cysteinylglycine + L-Glutamate (R03916, EC 2.3.2.2). Catalysed by gamma-glutamyltranspeptidase / glutathione hydrolase: ggt.
  R-S-Cysteinylglycine => S-Substituted L-cysteine + Glycine. R-S-Cysteinylglycine + H2O <=> S-Substituted L-cysteine + Glycine (R04951, EC 3.4.11.1, 3.4.11.2). Catalysed by leucyl aminopeptidase: pepA; aminopeptidase N: pepN.
  Glutathione => Glutathione disulfide. 2 Glutathione + ROOH <=> Glutathione disulfide + H2O + ROH (R12578, EC 1.11.1.27). Catalysed by glutathione-dependent peroxiredoxin: SAMEA4504057_1372.
  NADP+ => NADPH. Isocitrate + NADP+ <=> 2-Oxoglutarate + CO2 + NADPH + H+ (R00267, EC 1.1.1.42). Catalysed by isocitrate dehydrogenase: icd (SAMEA4504057_1772).
  NADP+ => NADPH. 6-Phospho-D-gluconate + NADP+ <=> D-Ribulose 5-phosphate + CO2 + NADPH + H+ (R01528, EC 1.1.1.44). Catalysed by 6-phosphogluconate dehydrogenase: yqjI (SAMEA4504057_0312).
  NADP+ => NADPH. beta-D-Glucose 6-phosphate + NADP+ <=> D-Glucono-1,5-lactone 6-phosphate + NADPH + H+ (R02736, EC 1.1.1.363, 1.1.1.49). Catalysed by glucose-6-phosphate 1-dehydrogenase: zwf (SAMEA4504057_1620).
  Putrescine => Spermidine. S-Adenosylmethioninamine + Putrescine <=> 5'-Methylthioadenosine + Spermidine (R01920, EC 2.5.1.16). Catalysed by spermidine synthase: speE (SAMEA4504057_1728).
  Cadaverine => Aminopropylcadaverine. S-Adenosylmethioninamine + Cadaverine <=> 5'-Methylthioadenosine + Aminopropylcadaverine (R08359, EC 2.5.1.16). Catalysed by spermidine synthase: speE.

## Modules complete in this genome
  Glutathione biosynthesis, glutamate => glutathione (M00118)
